Organism: Saccharopolyspora spinosa. Proteins placed by automatic annotation (unreviewed entries).

Member: coproporphyrinogen III oxidase (coproporphyrin-forming) (EC 1.3.3.15). Genes: A8926_2980 (A0A2N3XX89)
  coproporphyrinogen III + 3 O2 = coproporphyrin III + 3 H2O2 [RHEA:43436]
Member: coproporphyrin ferrochelatase (EC 4.99.1.9). Genes: cpfC (A8926_5153, A0A2N3Y2S3)
  Fe-coproporphyrin III + 2 H(+) = coproporphyrin III + Fe(2+) [RHEA:49572]

Pathway: protoheme biosynthesis (porphyrin-containing compound metabolism) in Saccharopolyspora spinosa.
